Pathway: Propanoate metabolism - Brettanomyces nanus
KEGG pathway bnn00640
Organism: Brettanomyces nanus (Eukaryotes > Fungi > Ascomycetes > Pichiomycetes)
Projected from a reference pathway through KEGG orthologs, so not all of it need apply to this organism.
Class: Metabolism > Carbohydrate metabolism

[Malonate semialdehyde pathway, propanoyl-CoA => acetyl-CoA (module M00013, partly present)]
Step 1: Propanoyl-CoA <=> Propenoyl-CoA. Propanoyl-CoA + Oxygen <=> Propenoyl-CoA + Hydrogen peroxide (R12356, EC 1.3.3.6). Catalysed by acyl-CoA oxidase: FOA43_004361.
Step 2: Propenoyl-CoA <=> 3-Hydroxypropionyl-CoA. 3-Hydroxypropionyl-CoA <=> Propenoyl-CoA + H2O (R03045, EC 4.2.1.-). Catalysed by multifunctional beta-oxidation protein: FOA43_000750.
Step 3: 3-Hydroxypropionyl-CoA => 3-Hydroxypropanoate. 3-Hydroxypropanoate + CoA <=> 3-Hydroxypropionyl-CoA + H2O (R03158, EC 3.1.2.4). Catalysed by 3-hydroxyisobutyryl-CoA hydrolase: FOA43_001748.
Step 4: 3-Hydroxypropanoate <=> 3-Oxopropanoate. Reaction R01608. No gene is listed for this step.
Step 5: 3-Oxopropanoate => Acetyl-CoA. Reaction R00705 or R00706. No gene is listed for this step.

[Further reactions]
  Propanoyl-CoA <=> Propionyladenylate. Propionyladenylate + CoA <=> AMP + Propanoyl-CoA (R00926, EC 6.2.1.1). Catalysed by acetyl-CoA synthetase: ACS2 (FOA43_000964), ACS1_1 (FOA43_001411), ACS1_2 (FOA43_001412).
  Propionyladenylate <=> Propanoate. ATP + Propanoate <=> Diphosphate + Propionyladenylate (R01354, EC 6.2.1.1). Catalysed by acetyl-CoA synthetase: ACS2, ACS1_1, ACS1_2.
  Enzyme N6-(dihydrolipoyl)lysine => Enzyme N6-(lipoyl)lysine. Enzyme N6-(dihydrolipoyl)lysine + NAD+ <=> Enzyme N6-(lipoyl)lysine + NADH + H+ (R07618, EC 1.8.1.4). Catalysed by dihydrolipoyl dehydrogenase: LPD1 (FOA43_001580).
  beta-Alanine <=> 3-Oxopropanoate. beta-Alanine + 2-Oxoglutarate <=> 3-Oxopropanoate + L-Glutamate (R00908, EC 2.6.1.19). Catalysed by 4-aminobutyrate aminotransferase / (S)-3-amino-2-methylpropionate transaminase: FOA43_002858, FOA43_000635.
  Acetyl-CoA => Malonyl-CoA. ATP + Acetyl-CoA + HCO3- <=> ADP + Orthophosphate + Malonyl-CoA (R00742, EC 6.4.1.2). Catalysed by acetyl-CoA carboxylase / biotin carboxylase 1: ACC1 (FOA43_000401).
  Succinate <=> Succinyl-CoA. GTP + Succinate + CoA <=> GDP + Orthophosphate + Succinyl-CoA (R00432, EC 6.2.1.4). Catalysed by succinyl-CoA synthetase alpha subunit: TCA8 (FOA43_003801); succinyl-CoA synthetase beta subunit: LSC2 (FOA43_002326).
